MapMan bin: Chromatin organisation > DNA methylation > RNA-directed DNA methylation (RdDM) pathway > downstream SUVH-DNAJ methylation reader complex
Species: Asparagus officinalis
Database: MapMan bin assignment (PLAZA 5.0)
Identifier: 12.5.1.16
Parent bin: Chromatin organisation > DNA methylation > RNA-directed DNA methylation (RdDM) pathway
Child terms with annotated genes: Chromatin organisation > DNA methylation > RNA-directed DNA methylation (RdDM) pathway > downstream SUVH-DNAJ methylation reader complex > methylated DNA binding component SUVH1/3 (3)

Chromatin organisation > DNA methylation > RNA-directed DNA methylation (RdDM) pathway > downstream SUVH-DNAJ methylation reader complex > methylated DNA binding component SUVH1/3 (3):
- evm.TU.AsparagusV1_02.1447.V1.1
- evm.TU.AsparagusV1_08.3234.V1.1
- evm.TU.AsparagusV1_Unassigned.123.V1.1
